N(7)-methylguanine-tRNA biosynthesis in Nitrospina gracilis 3/211

Class: tRNA modification. Proteins placed by automatic annotation (unreviewed entries).

Member: tRNA (guanine(46)-N(7))-methyltransferase (EC 2.1.1.33). Genes: trmB (NITGR_950020, M1ZEQ0)
  guanosine(46) in tRNA + S-adenosyl-L-methionine = N(7)-methylguanosine(46) in tRNA + S-adenosyl-L-homocysteine [RHEA:42708]
